Organism: Vaccinium macrocarpon
Source: MapMan bin assignment (PLAZA 5.0)

Genes assigned to this bin (3):
- vmacro03447
- vmacro03388
- vmacro10977

MapMan bin: Vesicle trafficking > post-Golgi trafficking > coat protein recruiting > ARF-GTPase activation > class III ARF-GAP protein
Identifier: 22.3.2.3.3
Parent bin: Vesicle trafficking > post-Golgi trafficking > coat protein recruiting > ARF-GTPase activation
